1-deoxy-D-xylulose 5-phosphate biosynthesis in Lactobacillus acidophilus NCFM

Class: Metabolic intermediate biosynthesis. Proteins placed by automatic annotation (unreviewed entries).

Other members. Genes: LBA0356 (Q5FM26)
